Lipoprotein biosynthesis (signal peptide cleavage) in Rhodococcus ruber BKS 20-38

Class: Protein modification. Proteins placed by automatic annotation (unreviewed entries).

Other members. Genes: lspA (G352_20831, M2XDF9), lspA (G352_26217, M2Y8N3)
